Acetyl-CoA biosynthesis in Enterococcus phoeniculicola ATCC BAA-412

Class: Metabolic intermediate biosynthesis. Proteins placed by automatic annotation (unreviewed entries).

Sub-pathway: acetyl-CoA from acetate
Step 1 of 2: acetate kinase (EC 2.7.2.1). Genes: ackA (UC3_03501, R3WH03)
  acetate + ATP = acetyl phosphate + ADP [RHEA:11352]
